Two-component system - Pyrococcus yayanosii
KEGG pathway pya02020
Organism: Pyrococcus yayanosii (Prokaryotes > Archaea > Methanobacteriota > Pyrococcus)
Projected from a reference pathway through KEGG orthologs, so not all of it need apply to this organism.
Class: Environmental Information Processing > Signal transduction

Two-component signal transduction systems enable bacteria to sense, respond, and adapt to changes in their environment or in their intracellular state. Each two-component system consists of a sensor protein-histidine kinase (HK) and a response regulator (RR). In the prototypical two-component pathway, the sensor HK phosphorylates its own conserved His residue in response to a signal(s) in the environment. Subsequently, the phosphoryl group of HK is transferred onto a specific Asp residue on the RR. The activated RR can then effect changes in cellular physiology, often by regulating gene expression. Two-component pathways thus often enable cells to sense and respond to stimuli by inducing changes in transcription.

Interactions and regulation (reference wiring, genes placed by orthology):
  Key: -> activation, -| inhibition, => induced expression, =| repressed expression, --- binding, -+- dissociation, ..> indirect effect, -/- lost interaction, ... state change.
  the complex of PYCH_15450 [cheA] + PYCH_15410 [mcp]/PYCH_15490 [mcp]/PYCH_18590 [mcp] + PYCH_15400 [cheW] -> PYCH_15430 [cheY]; PYCH_15440 [cheB] (phosphorylation)
  PYCH_15440 [cheB] -| PYCH_15410 [mcp]/PYCH_15490 [mcp]/PYCH_18590 [mcp] (demethylation)
  PYCH_15420 [cheR] -> PYCH_15410 [mcp]/PYCH_15490 [mcp]/PYCH_18590 [mcp] (methylation)

Genes:
  PYCH_02130: ATP:dephospho-CoA triphosphoribosyl transferase [K05966; EC 2.4.2.52]
  PYCH_11840: Malic enzyme (malate oxidoreductase) (maeB) [K00027; EC 1.1.1.38]
  PYCH_18910: glutamine synthetase [K01915; EC 6.3.1.2]
  PYCH_00420: acetyl-CoA acetyltransferase [K00626; EC 2.3.1.9]
  PYCH_15420: chemotaxis protein methyltransferase [K00575; EC 2.1.1.80]
  PYCH_15410: methyl-accepting chemotaxis protein [K03406]
  PYCH_15490: methyl-accepting chemotaxis protein [K03406]
  PYCH_18590: methyl-accepting chemotaxis related protein [K03406]
  PYCH_15400: purine-binding chemotaxis protein (cheW) [K03408]
  PYCH_15450: chemotaxis histidine kinase [K03407; EC 2.7.13.3]
  PYCH_15430: chemotaxis response regulator [K03413]
  PYCH_15440: chemotaxis-specific methylesterase [K03412; EC 3.1.1.61, 3.5.1.44]
  PYCH_03620: UDP-N-acetylglucosamine 2-epimerase [K01791; EC 5.1.3.14]
  PYCH_03630: UDP-N-acetyl-D-mannosaminuronate dehydrogenase [K02472; EC 1.1.1.336]
  PYCH_08170: methyl-accepting chemotaxis protein
